Organism: Melipona quadrifasciata. Proteins placed by automatic annotation (unreviewed entries).

Sub-pathway: acetoacetate from (S)-3-hydroxy-3-methylglutaryl-CoA
Step 1 of 1: hydroxymethylglutaryl-CoA lyase (EC 4.1.3.4). Genes: WN51_00681 (A0A0N0BF90)
  (3S)-3-hydroxy-3-methylglutaryl-CoA = acetoacetate + acetyl-CoA [RHEA:24404]

Pathway: (S)-3-hydroxy-3-methylglutaryl-CoA degradation (metabolic intermediate metabolism) in Melipona quadrifasciata.
